A KEGG organism pathway
Organism: Borrelia turcica (Prokaryotes > Bacteria > Spirochaetota > Borrelia)
Genes are placed on KEGG's reference pathway by orthology. The organism may not use every step.

Genes
* DB313_00720: TolC family protein [K12340]
* secD (DB313_03415): protein translocase subunit SecD [K03072]
* DB313_03420: protein translocase subunit SecF [K03074]
* DB313_02010: preprotein translocase subunit SecE [K03073]
* DB313_00275: preprotein translocase subunit SecG [K03075]
* DB313_02615: preprotein translocase subunit SecY [K03076]
* yajC (DB313_03410): preprotein translocase subunit YajC [K03210]
* DB313_02300: membrane protein insertase YidC [K03217]
* DB313_00770: preprotein translocase subunit SecA [K03070; EC 7.4.2.8]
* DB313_00390: signal recognition particle-docking protein FtsY [K03110]
* ffh (DB313_03635): signal recognition particle protein [K03106; EC 3.6.5.4]

Name of this pathway: Bacterial secretion system - Borrelia turcica
KEGG pathway btur03070
Class: Environmental Information Processing > Membrane transport
